Biotin biosynthesis in Halomonas lysinitropha

Class: Cofactor biosynthesis. Proteins placed by automatic annotation (unreviewed entries).

Sub-pathway: 7,8-diaminononanoate from 8-amino-7-oxononanoate (SAM route)
Step 1 of 1: adenosylmethionine--8-amino-7-oxononanoate transaminase (EC 2.6.1.62). Genes: bioA_2 (HALO32_02923, A0A5K1I5U0)
  (8S)-8-amino-7-oxononanoate + S-adenosyl-L-methionine = S-adenosyl-4-methylsulfanyl-2-oxobutanoate + (7R,8S)-7,8-diammoniononanoate [RHEA:16861]

Sub-pathway: biotin from 7,8-diaminononanoate
Step 1 of 2: dethiobiotin synthase (EC 6.3.3.3). Genes: bioD1 (HALO32_03516, A0A5K1IAS8)
  (7R,8S)-7,8-diammoniononanoate + CO2 + ATP = (4R,5S)-dethiobiotin + ADP + phosphate + 3 H(+) [RHEA:15805]
Step 2 of 2: biotin synthase (EC 2.8.1.6). Genes: bioB (HALO32_03512, A0A5K1I6Y7)
  (4R,5S)-dethiobiotin + (sulfur carrier)-SH + 2 reduced [2Fe-2S]-[ferredoxin] + 2 S-adenosyl-L-methionine = (sulfur carrier)-H + biotin + 2 5'-deoxyadenosine + 2 L-methionine + 2 oxidized [2Fe-2S]-[ferredoxin] [RHEA:22060]

Not placed at a step:
Member: malonyl-[acyl-carrier protein] O-methyltransferase (EC 2.1.1.197). Genes: bioC (HALO32_03515, A0A5K1IA74)
  malonyl-[ACP] + S-adenosyl-L-methionine = malonyl-[ACP] methyl ester + S-adenosyl-L-homocysteine [RHEA:17105]
Member: 8-amino-7-oxononanoate synthase (EC 2.3.1.47). Genes: bioF (HALO32_03513, A0A5K1I7E9)
  6-carboxyhexanoyl-[ACP] + L-alanine + H(+) = (8S)-8-amino-7-oxononanoate + holo-[ACP] + CO2 [RHEA:42288]
